Glutathione biosynthesis in Streptococcus criceti HS-6

Class: Sulfur metabolism. Proteins placed by automatic annotation (unreviewed entries).

Sub-pathway: glutathione from L-cysteine and L-glutamate
Step 1 of 2: glutamate--cysteine ligase (EC 6.3.2.2); glutathione synthase (EC 6.3.2.3). Genes: gshAB (STRCR_0147, G5JNB0)
  L-cysteine + L-glutamate + ATP = gamma-L-glutamyl-L-cysteine + ADP + phosphate + H(+) [RHEA:13285]
  gamma-L-glutamyl-L-cysteine + glycine + ATP = glutathione + ADP + phosphate + H(+) [RHEA:13557]
